One subsystem of EMBL GEMs Listeria booriae FSL A5 0281, a genome-scale metabolic model of Listeria booriae FSL A5 0281: 4 reactions and 5 genes.
The model file names no subsystems; reactions are grouped by the subsystem or pathway that their identifiers have in BiGG, VMH, KEGG or MetaCyc, so a group may be only a fragment of its pathway.

reaction | equation | compartment | EC | gene rule | PMID
R R  butanediol dehydrogenase | NAD+ + R R 2 3 Butanediol <-> H+ + NADH + R Acetoin | cytosol | 1.1.1.4 | EP57_RS04510 | -
Butyrate kinase | ATP + Butyrate (n-C4:0) -> ADP + Butanoyl phosphate | cytosol | 2.7.2.7 | WP_036085393.1 | -
Phosphate butyryltransferase | Butanoyl-CoA + Phosphate <-> CoA + Butanoyl phosphate | cytosol | 2.3.1.19 | EP57_RS06755 or pta | -
HCO3 equilibration reaction | CO2 + H2O <-> H+ + Bicarbonate | cytosol | 4.2.1.1 | WP_077916754.1 (can also be spontaneous) | -

Subsystem: Butanoate metabolism